Organism: Tenebrionibacter intestinalis. Proteins placed by automatic annotation (unreviewed entries).

Member: galactokinase (EC 2.7.1.6). Genes: galK (JJB97_04035, A0A8K0XWG9)
  alpha-D-galactose + ATP = alpha-D-galactose 1-phosphate + ADP + H(+) [RHEA:13553]
Member: UDP-glucose--hexose-1-phosphate uridylyltransferase (EC 2.7.7.12). Genes: galT (JJB97_04040, A0A8K0XYG0)
  alpha-D-galactose 1-phosphate + UDP-alpha-D-glucose = alpha-D-glucose 1-phosphate + UDP-alpha-D-galactose [RHEA:13989]
Member: UDP-glucose 4-epimerase (EC 5.1.3.2). Genes: galE (JJB97_04045, A0A8K0V3I4)
  UDP-alpha-D-glucose = UDP-alpha-D-galactose [RHEA:22168]

Pathway: galactose metabolism (carbohydrate metabolism) in Tenebrionibacter intestinalis.
